GMP biosynthesis in Embleya scabrispora

Class: Purine metabolism. Proteins placed by automatic annotation (unreviewed entries).

Sub-pathway: GMP from XMP (L-Gln route)
Step 1 of 1: GMP synthase (glutamine-hydrolyzing) (EC 6.3.5.2). Genes: guaA (B4N89_10880, A0A1T3NXI3)
  XMP + L-glutamine + ATP + H2O = GMP + L-glutamate + AMP + diphosphate + 2 H(+) [RHEA:11680]
